Glyoxylate and dicarboxylate metabolism - Companilactobacillus futsaii
KEGG pathway lft00630
Organism: Companilactobacillus futsaii (Prokaryotes > Bacteria > Bacilli > Companilactobacillus)
The steps and any description are KEGG's general ones. This genome's genes are matched to them by orthology.
Class: Metabolism > Carbohydrate metabolism

[Reactions]
- Acetyl-CoA => Acetoacetyl-CoA. 2 Acetyl-CoA <=> CoA + Acetoacetyl-CoA (R00238, EC 2.3.1.9). Catalysed by acetyl-CoA C-acetyltransferase: FG051_02950.
- 2-Phosphoglycolate => Glycolate. 2-Phosphoglycolate + H2O <=> Glycolate + Orthophosphate (R01334, EC 3.1.3.18). Catalysed by phosphoglycolate phosphatase: FG051_10620, FG051_10975.
- Glycine => L-Serine. 5,10-Methylenetetrahydrofolate + Glycine + H2O <=> Tetrahydrofolate + L-Serine (R00945, EC 2.1.2.1). Catalysed by glycine hydroxymethyltransferase: FG051_07960.
- Glycine => Ammonia. Glycine + Tetrahydrofolate + NAD+ <=> 5,10-Methylenetetrahydrofolate + Ammonia + CO2 + NADH + H+ (R01221, EC 1.4.1.27). Catalysed by dihydrolipoyl dehydrogenase: lpdA (FG051_07400).
- Oxalate => Oxalyl-CoA. ATP + Oxalate + CoA <=> AMP + Diphosphate + Oxalyl-CoA (R01558, EC 6.2.1.8). Catalysed by oxalate---CoA ligase: FG051_01205, FG051_01240.
- L-Glutamate => L-Glutamine. ATP + L-Glutamate + Ammonia <=> ADP + Orthophosphate + L-Glutamine (R00253, EC 6.3.1.2). Catalysed by glutamine synthetase: glnA (FG051_04165).
- D-Glycerate => 2-Phospho-D-glycerate. D-Glycerate + ATP <=> 2-Phospho-D-glycerate + ADP (R08572, EC 2.7.1.165). Catalysed by glycerate 2-kinase: FG051_01450, FG051_07050.
- 4-Hydroxy-2-oxoglutarate <=> Pyruvate + Glyoxylate (R00470, EC 4.1.3.42). Catalysed by 2-dehydro-3-deoxyphosphogluconate aldolase / (4S)-4-hydroxy-2-oxoglutarate aldolase: eda (FG051_12180).
